Sulfur metabolism in Noviherbaspirillum humi U15
Subsystem of EMBL GEMs Noviherbaspirillum humi U15, a genome-scale metabolic model of Noviherbaspirillum humi U15. It holds 4 reactions and 2 genes.
The model file names no subsystems; reactions are grouped by the subsystem or pathway that their identifiers have in BiGG, VMH, KEGG or MetaCyc, so a group may be only a fragment of its pathway.

1. Adenosine 5'-phosphosulfate reductase; (APSR), EC 1.8.4.10
   Adenosine 5'-phosphosulfate + Reduced thioredoxin -> AMP + 2 H+ + Sulfite + Oxidized thioredoxin  (cytosol)
   Genes: WP_089399276.1

2. FMNH2 dependent monooxygenase (FDMOtau)
   Reduced FMN + O2 + Taurine -> Aminoacetaldehyde + FMN + H+ + H2O + Sulfite  (cytosol)
   Genes: WP_089399077.1

3. Aminoacetaldehyde oxidation (ALDD31)
   Aminoacetaldehyde + H2O + NAD+ -> Glycine + 2 H+ + NADH  (cytosol)

4. Sulfite reductase (menaquinol) periplasmic (SULR2pp)
   3 Menaquinol 8 [cytosol] + 2 H+ [periplasm] + Sulfite [periplasm] -> 3 Menaquinone 8 [cytosol] + 3 H2O [periplasm] + Hydrogen sulfide [periplasm]

Genes: WP_089399276.1, WP_089399077.1